Organism: Cycloclasticus zancles 78-ME. Proteins placed by automatic annotation (unreviewed entries).

Sub-pathway: GDP-alpha-D-mannose from alpha-D-mannose 1-phosphate (GTP route)
Step 1 of 1: mannose-1-phosphate guanylyltransferase (EC 2.7.7.13). Genes: CYCME_1481 (S5T886)
  alpha-D-mannose 1-phosphate + GTP + H(+) = GDP-alpha-D-mannose + diphosphate [RHEA:15229]

Pathway: GDP-alpha-D-mannose biosynthesis (nucleotide-sugar biosynthesis) in Cycloclasticus zancles 78-ME.
